Tetrahydrofolate interconversion in Candidatus Thermokryptus mobilis

Class: One-carbon metabolism. Proteins placed by automatic annotation (unreviewed entries).

Member: glycine hydroxymethyltransferase (EC 2.1.2.1). Genes: glyA (JGI1_02299, A0A0S4NEA6)
  (6R)-5,10-methylene-5,6,7,8-tetrahydrofolate + glycine + H2O = (6S)-5,6,7,8-tetrahydrofolate + L-serine [RHEA:15481]
Member: formate--tetrahydrofolate ligase (EC 6.3.4.3). Genes: fhs (JGI1_01632, A0A0S4N6P0)
  (6S)-5,6,7,8-tetrahydrofolate + formate + ATP = (6R)-10-formyltetrahydrofolate + ADP + phosphate [RHEA:20221]
Member: methenyltetrahydrofolate cyclohydrolase (EC 3.5.4.9); methylenetetrahydrofolate dehydrogenase (NADP(+)) (EC 1.5.1.5). Genes: folD (JGI1_00319, A0A0S4MS34)
  (6R)-5,10-methenyltetrahydrofolate + H2O = (6R)-10-formyltetrahydrofolate + H(+) [RHEA:23700]
  (6R)-5,10-methylene-5,6,7,8-tetrahydrofolate + NADP(+) = (6R)-5,10-methenyltetrahydrofolate + NADPH [RHEA:22812]
Other members. Genes: JGI1_00121 (A0A0S4MSH0)
